DTTP biosynthesis in Alteracholeplasma palmae J233

Class: Pyrimidine metabolism. Proteins placed by automatic annotation (unreviewed entries).

Member: thymidylate synthase (EC 2.1.1.45). Genes: thyA (BN85408790, U4KRU8)
  dUMP + (6R)-5,10-methylene-5,6,7,8-tetrahydrofolate = 7,8-dihydrofolate + dTMP [RHEA:12104]
